Pathway: Glyoxylate and dicarboxylate metabolism - Humibacter sp. BT305
KEGG pathway hum00630
Organism: Humibacter sp. BT305 (Prokaryotes > Bacteria > Actinomycetota > Humibacter)
Genes are placed on KEGG's reference pathway by orthology. The organism may not use every step.
Class: Metabolism > Carbohydrate metabolism

## Glyoxylate cycle (module M00012, complete in this genome)
Step 1: Acetyl-CoA + Oxaloacetate <=> Citrate. Citrate + CoA <=> Acetyl-CoA + H2O + Oxaloacetate (R00351, EC 2.3.3.1, 2.3.3.5). Catalysed by citrate synthase: DVJ78_02110, DVJ78_02125, DVJ78_05885, DVJ78_09860; 2-methylcitrate synthase: DVJ78_17665.
Step 2: Citrate <=> cis-Aconitate. Citrate <=> cis-Aconitate + H2O (R01325, EC 4.2.1.3). Catalysed by aconitate hydratase A / 2-methylisocitrate dehydratase: DVJ78_11230.
Step 3: cis-Aconitate <=> Isocitrate. Isocitrate <=> cis-Aconitate + H2O (R01900, EC 4.2.1.3). Catalysed by aconitate hydratase A / 2-methylisocitrate dehydratase: DVJ78_11230.
Step 4: Isocitrate => Glyoxylate. Isocitrate <=> Succinate + Glyoxylate (R00479, EC 4.1.3.1). Catalysed by isocitrate/methylisocitrate lyase: DVJ78_15150.
Step 5: Acetyl-CoA + Glyoxylate <=> (S)-Malate. (S)-Malate + CoA <=> Acetyl-CoA + H2O + Glyoxylate (R00472, EC 2.3.3.9). Catalysed by malate synthase: DVJ78_15145.
Step 6: (S)-Malate <=> Oxaloacetate. (S)-Malate + NAD+ <=> Oxaloacetate + NADH + H+ (R00342, EC 1.1.1.37). Catalysed by malate dehydrogenase: DVJ78_06120.

## Further reactions
* Acetyl-CoA => Acetoacetyl-CoA. 2 Acetyl-CoA <=> CoA + Acetoacetyl-CoA (R00238, EC 2.3.1.9). Catalysed by acetyl-CoA C-acetyltransferase: DVJ78_00055.
* Propanoyl-CoA => (S)-Methylmalonyl-CoA. ATP + Propanoyl-CoA + HCO3- <=> ADP + Orthophosphate + (S)-Methylmalonyl-CoA (R01859, EC 6.4.1.3). Catalysed by acetyl-CoA/propionyl-CoA/long-chain acyl-CoA carboxylase, biotin carboxylase, biotin carboxyl carrier protein: DVJ78_07835; propionyl-CoA/long-chain acyl-CoA carboxylase carboxyl transferase subunit: DVJ78_07875.
* 2-Phosphoglycolate => Glycolate. 2-Phosphoglycolate + H2O <=> Glycolate + Orthophosphate (R01334, EC 3.1.3.18). Catalysed by phosphoglycolate phosphatase: DVJ78_17225, DVJ78_02355.
* Glycolate + Oxygen <=> Glyoxylate + Hydrogen peroxide (R00475, EC 1.1.3.15). Catalysed by glycolate dehydrogenase FAD-linked subunit: DVJ78_10740.
* Hydrogen peroxide => Oxygen. 2 Hydrogen peroxide <=> Oxygen + 2 H2O (R00009, EC 1.11.1.6). Catalysed by catalase: DVJ78_17440.
* Glycine => L-Serine. 5,10-Methylenetetrahydrofolate + Glycine + H2O <=> Tetrahydrofolate + L-Serine (R00945, EC 2.1.2.1). Catalysed by glycine hydroxymethyltransferase: DVJ78_15685.
* Glycine => Ammonia. Glycine + Tetrahydrofolate + NAD+ <=> 5,10-Methylenetetrahydrofolate + Ammonia + CO2 + NADH + H+ (R01221, EC 1.4.1.27). Catalysed by glycine cleavage system P protein (glycine dehydrogenase): gcvP (DVJ78_09790); dihydrolipoyl dehydrogenase: lpdA (DVJ78_11140), lpdA (DVJ78_12485); glycine cleavage system T protein (aminomethyltransferase): gcvT (DVJ78_09780); glycine cleavage system H protein: gcvH (DVJ78_09785).
* 2-Oxoglutarate + Glyoxylate => 2-Hydroxy-3-oxoadipate. 2-Hydroxy-3-oxoadipate + CO2 <=> 2-Oxoglutarate + Glyoxylate (R00474, EC 2.2.1.5). Catalysed by multifunctional 2-oxoglutarate metabolism enzyme: DVJ78_10340.
* Glycolate => Glyoxylate. Glycolate + Acceptor <=> Glyoxylate + Reduced acceptor (R00476, EC 1.1.99.14). Catalysed by glycolate dehydrogenase FAD-linked subunit: DVJ78_10740.
* L-Glutamate => L-Glutamine. ATP + L-Glutamate + Ammonia <=> ADP + Orthophosphate + L-Glutamine (R00253, EC 6.3.1.2). Catalysed by glutamine synthetase: DVJ78_11095, glnA (DVJ78_11115).
* D-Glycerate => 2-Phospho-D-glycerate. D-Glycerate + ATP <=> 2-Phospho-D-glycerate + ADP (R08572, EC 2.7.1.165). Catalysed by glycerate 2-kinase: DVJ78_06775.
* Acetate => Acetyl-CoA. ATP + Acetate + CoA <=> AMP + Diphosphate + Acetyl-CoA (R00235, EC 6.2.1.1). Catalysed by acetyl-CoA synthetase: DVJ78_04120, acs (DVJ78_03540).
* 4-Hydroxy-2-oxoglutarate <=> Pyruvate + Glyoxylate (R00470, EC 4.1.3.42). Catalysed by 2-dehydro-3-deoxyphosphogluconate aldolase / (4S)-4-hydroxy-2-oxoglutarate aldolase: eda (DVJ78_01950), DVJ78_00480, DVJ78_00680.
* N-Formylderivatives => Formate. 10-Formyltetrahydrofolate + H2O <=> Formate + Tetrahydrofolate (R00944, EC 3.5.1.10). Catalysed by formyltetrahydrofolate deformylase: purU (DVJ78_15695).

## Modules complete in this genome
* Glyoxylate cycle (M00012)
* Glycine cleavage system (M00621)
